Organism: Calyptomena viridis. Proteins placed by automatic annotation (unreviewed entries).

Other members. Genes: Phka1_0 (CALVIR_R14247, A0A851C9R5), Phka1_1 (CALVIR_R09030, A0A851CB31), Phkb (CALVIR_R13106, A0A851CNV1), Phka2 (CALVIR_R04982, A0A851CQ76)

Pathway: glycogen metabolism (glycan biosynthesis) in Calyptomena viridis.
